Sulfur metabolism in Cryptotermes secundus

Class: Energy metabolism. Proteins placed by automatic annotation (unreviewed entries).

Other members. Genes: B7P43_G00559 (A0A2J7QY47)
